(R)-pantothenate biosynthesis in Streptomyces arboris

Class: Cofactor biosynthesis. Proteins placed by automatic annotation (unreviewed entries).

Sub-pathway: (R)-pantoate from 3-methyl-2-oxobutanoate
Step 1 of 2: 3-methyl-2-oxobutanoate hydroxymethyltransferase (EC 2.1.2.11). Genes: panB (F5983_01890, A0A5N5EVF3)
  (6R)-5,10-methylene-5,6,7,8-tetrahydrofolate + 3-methyl-2-oxobutanoate + H2O = 2-dehydropantoate + (6S)-5,6,7,8-tetrahydrofolate [RHEA:11824]

Sub-pathway: beta-alanine from L-aspartate
Step 1 of 1: aspartate 1-decarboxylase (EC 4.1.1.11). Genes: panD (F5983_10595, A0A5N5ERR3)
  L-aspartate + H(+) = beta-alanine + CO2 [RHEA:19497]

Sub-pathway: (R)-pantothenate from (R)-pantoate and beta-alanine
Step 1 of 1: pantoate--beta-alanine ligase (AMP-forming) (EC 6.3.2.1). Genes: panC (F5983_29535, A0A5N5EEN3)
  (R)-pantoate + beta-alanine + ATP = (R)-pantothenate + AMP + diphosphate + H(+) [RHEA:10912]
